Glycolysis / Gluconeogenesis in Legionella steelei IMVS3376
Subsystem of EMBL GEMs Legionella steelei IMVS3376, a genome-scale metabolic model of Legionella steelei IMVS3376. It holds 11 reactions and 18 genes.
The model file names no subsystems; reactions are grouped by the subsystem or pathway that their identifiers have in BiGG, VMH, KEGG or MetaCyc, so a group may be only a fragment of its pathway.

- Ethanol + NADP+ <=> Acetaldehyde + H+ + NADPH in the cytosol. Alcohol dehydrogenase (ethanol, NADP) (EC 1.1.1.1, 1.1.1.184, 1.1.1.2), encoded by WP_058509656.1 or WP_058511876.1.
- D-Glycerate 2-phosphate <=> H2O + Phosphoenolpyruvate in the cytosol. Enolase (EC 4.2.1.11), encoded by WP_058509401.1.
- ADP + H+ + Phosphoenolpyruvate => ATP + Pyruvate in the cytosol. Pyruvate kinase (EC 2.7.1.40), encoded by WP_058510188.1 or WP_058511257.1.
- CoA + NAD+ + Pyruvate => Acetyl-CoA + CO2 + NADH in the cytosol. Pyruvate dehydrogenase (EC 2.3.1.12), encoded by (WP_058510241.1 and WP_058510242.1 and WP_058510243.1) or (WP_058510241.1 and WP_058510242.1 and WP_058510762.1).
- ATP + H2O + Pyruvate => AMP + 2 H+ + Phosphoenolpyruvate + Phosphate in the cytosol. Phosphoenolpyruvate synthase (EC 2.7.9.2), encoded by WP_058510920.1.
- ATP + D-Glucose => ADP + D-Glucose 6-phosphate + H+ in the cytosol. Hexokinase (D-glucose:ATP) (EC 2.7.1.2), encoded by WP_058509916.1.
- D-Glucose 6-phosphate <=> D-Fructose 6-phosphate in the cytosol. Glucose-6-phosphate isomerase (EC 5.3.1.9), encoded by WP_058512143.1.
- D-Glycerate 2-phosphate <=> 3-Phospho-D-glycerate in the cytosol. Phosphoglycerate mutase (EC 5.4.2.12), encoded by WP_058510777.1 or WP_058511098.1 or WP_058511293.1.
- 3-Phospho-D-glycerate + ATP <=> 3-Phospho-D-glyceroyl phosphate + ADP in the cytosol. Phosphoglycerate kinase (EC 2.7.2.3), encoded by WP_058511256.1 or WP_058511621.1.
- Glyceraldehyde 3-phosphate + NAD+ + Phosphate <=> 3-Phospho-D-glyceroyl phosphate + H+ + NADH in the cytosol. Glyceraldehyde-3-phosphate dehydrogenase (EC 1.2.1.59), encoded by WP_058511255.1.
- Dihydroxyacetone phosphate <=> Glyceraldehyde 3-phosphate in the cytosol. Triose-phosphate isomerase (EC 5.3.1.1), encoded by WP_058511621.1.

Genes: WP_058509656.1, WP_058511876.1, WP_058509401.1, WP_058511255.1, WP_058509916.1, WP_058510241.1, WP_058510242.1, WP_058510243.1, WP_058510762.1, WP_058512143.1, WP_058511256.1, WP_058511621.1, WP_058510777.1, WP_058511098.1, WP_058511293.1, WP_058510920.1, WP_058510188.1, WP_058511257.1